TCA cycle, glyoxylate bypass in Azospira oryzae PS

Genome GCF_000236665.1 (Betaproteobacteria); 2 of 2 orthologous groups present.

- AceA, Isocitrate lyase (COG2224; EC 4.1.3.1): DSUI_RS00055 (WP_014235138.1, 436 aa)
- AceB, Malate synthase (COG2225; EC 2.3.3.9): DSUI_RS00095 (WP_014235146.1, 532 aa)
